Pathway: Thiamine metabolism - Rhodopirellula baltica
KEGG pathway rba00730
Organism: Rhodopirellula baltica (Prokaryotes > Bacteria > Planctomycetota > Rhodopirellula)
Derived from the reference map by orthology, which does not show that the pathway is active here.
Class: Metabolism > Metabolism of cofactors and vitamins

Thiamine biosynthesis, prokaryotes, AIR (+ DXP/glycine) => TMP/TPP (module M00895, partly present):
(1) Sulfur-carrier protein => Adenylyl-[sulfur-carrier protein]. Reaction R07459. No gene is listed for this step.
(2) Adenylyl-[sulfur-carrier protein] => Thiocarboxy-[sulfur-carrier protein]. Reaction R07461. No gene is listed for this step.
(3) New starting compound: Glycine => Iminoglycine. Glycine + Oxygen <=> Iminoglycine + Hydrogen peroxide (R07463, EC 1.4.3.19). Catalysed by glycine oxidase: RB8935.
(4) 1-Deoxy-D-xylulose 5-phosphate + Iminoglycine + Thiocarboxy-[sulfur-carrier protein] => 2-[(2R,5Z)-2-Carboxy-4-methylthiazol-5(2H)-ylidene]ethyl phosphate. 1-Deoxy-D-xylulose 5-phosphate + Iminoglycine + Thiocarboxy-[sulfur-carrier protein] <=> 2-[(2R,5Z)-2-Carboxy-4-methylthiazol-5(2H)-ylidene]ethyl phosphate + Sulfur-carrier protein + 2 H2O (R10247, EC 2.8.1.10). Catalysed by thiazole synthase: RB4651.
(5) 2-[(2R,5Z)-2-Carboxy-4-methylthiazol-5(2H)-ylidene]ethyl phosphate => 2-(2-Carboxy-4-methylthiazol-5-yl)ethyl phosphate. Reaction R09977. No gene is listed for this step.
(6) New starting compound: Aminoimidazole ribotide => 4-Amino-2-methyl-5-(phosphooxymethyl)pyrimidine. Aminoimidazole ribotide + S-Adenosyl-L-methionine <=> 4-Amino-2-methyl-5-(phosphooxymethyl)pyrimidine + 5'-Deoxyadenosine + L-Methionine + Formate + CO (R03472, EC 4.1.99.17). Catalysed by phosphomethylpyrimidine synthase: thiC (RB7206).
(7) 4-Amino-2-methyl-5-(phosphooxymethyl)pyrimidine => 4-Amino-5-hydroxymethyl-2-methylpyrimidine diphosphate. ATP + 4-Amino-2-methyl-5-(phosphooxymethyl)pyrimidine <=> ADP + 4-Amino-5-hydroxymethyl-2-methylpyrimidine diphosphate (R04509, EC 2.7.4.7). Catalysed by hydroxymethylpyrimidine/phosphomethylpyrimidine kinase: thiD (RB7580).
(8) 4-Amino-5-hydroxymethyl-2-methylpyrimidine diphosphate + 2-(2-Carboxy-4-methylthiazol-5-yl)ethyl phosphate => Thiamin monophosphate. 4-Amino-5-hydroxymethyl-2-methylpyrimidine diphosphate + 2-(2-Carboxy-4-methylthiazol-5-yl)ethyl phosphate <=> Thiamin monophosphate + Diphosphate + CO2 (R10712, EC 2.5.1.3). Catalysed by thiamine-phosphate pyrophosphorylase: thiE (RB6331).
(9) Thiamin monophosphate => Thiamin diphosphate. ATP + Thiamin monophosphate <=> ADP + Thiamin diphosphate (R00617, EC 2.7.4.16). Catalysed by thiamine-monophosphate kinase: thiL (RB6809).

Thiamine salvage pathway, HMP/HET => TMP (module M00899, partly present):
(1) 5-(2-Hydroxyethyl)-4-methylthiazole => 4-Methyl-5-(2-phosphooxyethyl)thiazole. Reaction R04448. No gene is listed for this step.
(2) New starting compound: 4-Amino-5-hydroxymethyl-2-methylpyrimidine => 4-Amino-2-methyl-5-(phosphooxymethyl)pyrimidine. ATP + 4-Amino-5-hydroxymethyl-2-methylpyrimidine <=> ADP + 4-Amino-2-methyl-5-(phosphooxymethyl)pyrimidine (R03471, EC 2.7.1.49). Catalysed by hydroxymethylpyrimidine/phosphomethylpyrimidine kinase: thiD.
(3) 4-Amino-2-methyl-5-(phosphooxymethyl)pyrimidine => 4-Amino-5-hydroxymethyl-2-methylpyrimidine diphosphate. Reaction R04509 (thiD), as in step 7 of module M00895.
(4) 4-Amino-5-hydroxymethyl-2-methylpyrimidine diphosphate + 4-Methyl-5-(2-phosphooxyethyl)thiazole => Thiamin monophosphate. 4-Amino-5-hydroxymethyl-2-methylpyrimidine diphosphate + 4-Methyl-5-(2-phosphooxyethyl)thiazole <=> Diphosphate + Thiamin monophosphate (R03223, EC 2.5.1.3). Catalysed by thiamine-phosphate pyrophosphorylase: thiE.

Further reactions:
  Thiamin monophosphate => Thiamine. Thiamin monophosphate + H2O <=> Thiamine + Orthophosphate (R02135, EC 3.1.3.1, 3.1.3.100). Catalysed by alkaline phosphatase: phoA (RB5778); ribosome biogenesis GTPase / thiamine phosphate phosphatase: RB2968.
  Thiamin diphosphate => Thiamin monophosphate. Thiamin diphosphate + H2O <=> Thiamin monophosphate + Orthophosphate (R00615, EC 3.6.1.-). Catalysed by ribosome biogenesis GTPase / thiamine phosphate phosphatase: RB2968.
  Thiamin diphosphate => Thiamin triphosphate. Thiamin diphosphate + ADP <=> Thiamin triphosphate + AMP (R11319, EC 2.7.4.3). Catalysed by adenylate kinase: adk (RB7867).
  D-Glyceraldehyde 3-phosphate + Pyruvate => 1-Deoxy-D-xylulose 5-phosphate. Pyruvate + D-Glyceraldehyde 3-phosphate <=> 1-Deoxy-D-xylulose 5-phosphate + CO2 (R05636, EC 2.2.1.7). Catalysed by 1-deoxy-D-xylulose-5-phosphate synthase: dxs (RB2143).
  [Enzyme]-cysteine + L-Cysteine => [Enzyme]-S-sulfanylcysteine. [Enzyme]-cysteine + L-Cysteine <=> [Enzyme]-S-sulfanylcysteine + L-Alanine (R07460, EC 2.8.1.7). Catalysed by cysteine desulfurase: nifS (RB9210), RB11582, nifS (RB7453).
